A KEGG organism pathway
Organism: Coxiella burnetii RSA 331 (Prokaryotes > Bacteria > other Gammaproteobacteria > Coxiella)
The steps and any description are KEGG's general ones. This genome's genes are matched to them by orthology.

Reaction sequence 1
(1) L-Proline => (S)-1-Pyrroline-5-carboxylate. L-Proline + Quinone <=> (S)-1-Pyrroline-5-carboxylate + Hydroquinone (R01253, EC 1.5.5.2). Catalysed by RHH-type transcriptional regulator, proline utilization regulon repressor / proline dehydrogenase / delta 1-pyrroline-5-carboxylate dehydrogenase: putA (COXBURSA331_A0744).
(2) (S)-1-Pyrroline-5-carboxylate <=> L-Glutamate 5-semialdehyde. L-Glutamate 5-semialdehyde <=> (S)-1-Pyrroline-5-carboxylate + H2O (R03314). Non-enzymatic.
(3) L-Glutamate 5-semialdehyde => L-Glutamate. L-Glutamate 5-semialdehyde + NADP+ + H2O <=> L-Glutamate + NADPH + H+ (R13148, EC 1.2.1.88). Catalysed by RHH-type transcriptional regulator, proline utilization regulon repressor / proline dehydrogenase / delta 1-pyrroline-5-carboxylate dehydrogenase: putA.

Further reactions
* Agmatine => Putrescine. Agmatine + H2O <=> Putrescine + Urea (R01157, EC 3.5.3.11). Catalysed by agmatinase: speB (COXBURSA331_A0838).
* (S)-1-Pyrroline-5-carboxylate <=> L-Proline. L-Proline + NADP+ <=> (S)-1-Pyrroline-5-carboxylate + NADPH + H+ (R01251, EC 1.5.1.2). Catalysed by pyrroline-5-carboxylate reductase: proC (COXBURSA331_A2215).
* (S)-1-Pyrroline-5-carboxylate <=> L-Proline. L-Proline + NAD+ <=> (S)-1-Pyrroline-5-carboxylate + NADH + H+ (R01248, EC 1.5.1.2). Catalysed by pyrroline-5-carboxylate reductase: proC.
* L-Ornithine => Putrescine. L-Ornithine <=> Putrescine + CO2 (R00670, EC 4.1.1.17). Catalysed by ornithine decarboxylase: COXBURSA331_A0840.
* Putrescine => N-Acetylputrescine. Acetyl-CoA + Putrescine <=> CoA + N-Acetylputrescine (R01154, EC 2.3.1.57). Catalysed by diamine N-acetyltransferase: speG (COXBURSA331_A1869).
* N1-(3-Aminopropyl)agmatine => Urea + Spermidine. N1-(3-Aminopropyl)agmatine + H2O <=> Spermidine + Urea (R10347, EC 3.5.3.24). Catalysed by N1-aminopropylagmatine ureohydrolase: speB.
* L-Glutamate 5-semialdehyde => L-Glutamate. L-Glutamate 5-semialdehyde + NAD+ + H2O <=> L-Glutamate + NADH + H+ (R00245, EC 1.2.1.88). Catalysed by RHH-type transcriptional regulator, proline utilization regulon repressor / proline dehydrogenase / delta 1-pyrroline-5-carboxylate dehydrogenase: putA.
* (S)-1-Pyrroline-5-carboxylate => L-Glutamate. (S)-1-Pyrroline-5-carboxylate + NAD+ + 2 H2O <=> L-Glutamate + NADH + H+ (R00707, EC 1.2.1.88). Catalysed by RHH-type transcriptional regulator, proline utilization regulon repressor / proline dehydrogenase / delta 1-pyrroline-5-carboxylate dehydrogenase: putA.
* L-1-Pyrroline-3-hydroxy-5-carboxylate => Hydroxyproline. Hydroxyproline + NAD+ <=> L-1-Pyrroline-3-hydroxy-5-carboxylate + NADH + H+ (R03291, EC 1.5.1.2). Catalysed by pyrroline-5-carboxylate reductase: proC.
* L-1-Pyrroline-3-hydroxy-5-carboxylate => Hydroxyproline. Hydroxyproline + NADP+ <=> L-1-Pyrroline-3-hydroxy-5-carboxylate + NADPH + H+ (R03293, EC 1.5.1.2). Catalysed by pyrroline-5-carboxylate reductase: proC.
* L-4-Hydroxyglutamate semialdehyde => L-erythro-4-Hydroxyglutamate. L-erythro-4-Hydroxyglutamate + NADH + H+ <=> L-4-Hydroxyglutamate semialdehyde + NAD+ + H2O (R05051, EC 1.2.1.88). Catalysed by RHH-type transcriptional regulator, proline utilization regulon repressor / proline dehydrogenase / delta 1-pyrroline-5-carboxylate dehydrogenase: putA.
* L-erythro-4-Hydroxyglutamate => (4R)-4-Hydroxy-2-oxoglutarate. L-erythro-4-Hydroxyglutamate + 2-Oxoglutarate <=> (4R)-4-Hydroxy-2-oxoglutarate + L-Glutamate (R05052, EC 2.6.1.1). Catalysed by aspartate aminotransferase: aspC (COXBURSA331_A0630).
* L-1-Pyrroline-3-hydroxy-5-carboxylate => L-erythro-4-Hydroxyglutamate. L-1-Pyrroline-3-hydroxy-5-carboxylate + NAD+ + 2 H2O <=> L-erythro-4-Hydroxyglutamate + NADH + H+ (R04444, EC 1.2.1.88). Catalysed by RHH-type transcriptional regulator, proline utilization regulon repressor / proline dehydrogenase / delta 1-pyrroline-5-carboxylate dehydrogenase: putA.
* L-1-Pyrroline-3-hydroxy-5-carboxylate => L-erythro-4-Hydroxyglutamate. L-1-Pyrroline-3-hydroxy-5-carboxylate + NADP+ + 2 H2O <=> L-erythro-4-Hydroxyglutamate + NADPH + H+ (R04445, EC 1.2.1.88). Catalysed by RHH-type transcriptional regulator, proline utilization regulon repressor / proline dehydrogenase / delta 1-pyrroline-5-carboxylate dehydrogenase: putA.
* L-Ornithine <=> L-Proline. L-Ornithine <=> L-Proline + Ammonia (R00671, EC 4.3.1.12). Catalysed by ornithine cyclodeaminase: arcB (COXBURSA331_A1919).

The pathway described above: Arginine and proline metabolism - Coxiella burnetii RSA 331
KEGG pathway cbs00330
Class: Metabolism > Amino acid metabolism

Modules complete in this genome
* Polyamine biosynthesis, arginine => ornithine => putrescine (M00134)
* Proline degradation, proline => glutamate (M00970)
